A KEGG organism pathway
Organism: Chitinophaga agri (Prokaryotes > Bacteria > Bacteroidota > Chitinophaga)
Derived from the reference map by orthology, which does not show that the pathway is active here.

Reactions:
- Malonyl-CoA + Acyl-carrier protein => Malonyl-[acyl-carrier protein]. Malonyl-CoA + Acyl-carrier protein <=> CoA + Malonyl-[acyl-carrier protein] (R01626, EC 2.3.1.39). Catalysed by [acyl-carrier-protein] S-malonyltransferase: fabD (GWR21_14095).
- Apo-[acyl-carrier protein] => Acyl-carrier protein. CoA + Apo-[acyl-carrier protein] <=> Adenosine 3',5'-bisphosphate + Acyl-carrier protein (R01625, EC 2.7.8.7). Catalysed by holo-[acyl-carrier protein] synthase: acpS (GWR21_24790).

Other genes on the map:
- GWR21_13570: acyl carrier protein [K02078]
- GWR21_17470: acyl carrier protein [K02078]
- GWR21_24690: acyl carrier protein [K02078]
- GWR21_24735: acyl carrier protein [K02078]
- GWR21_30995: acyl carrier protein [K02078]

Name of this pathway: Mycolic acid biosynthesis - Chitinophaga agri
KEGG pathway chih00074
Class: Metabolism > Lipid metabolism
